Organism: Homo sapiens
Evidence: text mining, prediction, high-throughput screens or automatic expansion of pathway diagrams; not curated as such by hand

Text-mined or predicted regulation:
- Transcription factors without a cited paper, each regulates transcription of [this gene product]: E2F4 [ARACNe-GTEx, PAZAR, DoRothEA confidence D]; ESR1, SIX5 [ENCODE-proximal]; ETS1 [ENCODE-proximal, PAZAR, DoRothEA confidence D]; HNF4A [PAZAR, DoRothEA confidence D]; THAP11, ZNF197 [ReMap, DoRothEA confidence D]

Target: IFRD2
Identifier: Q12894
Protein name: Interferon-related developmental regulator 2